A KEGG organism pathway
Organism: Plautia stali symbiont (Prokaryotes > Bacteria > Enterobacteria > unclassified Enterobacteriaceae)
Genes are placed on KEGG's reference pathway by orthology. The organism may not use every step.
Only part of this genome's gene assignments is listed here.

Genes:
- mraY (E05_02020): phospho-N-acetylmuramoyl-pentapeptide-transferase [K01000; EC 2.7.8.13]
- E05_15560: alanine racemase [K01775; EC 5.1.1.1]
- E05_02070: D-alanine/D-alanine ligase [K01921; EC 6.3.2.4]
- E05_02010: UDP-N-acetylmuramoyl-tripeptide--D-alanyl-D-alanine ligase [K01929; EC 6.3.2.10]
- E05_02050: UDP-N-acetylglucosamine--N-acetylmuramyl-(pentapeptide) pyrophosphoryl-undecaprenol N-acetylglucosamine transferase [K02563; EC 2.4.1.227]
- E05_24640: zinc D-Ala-D-Ala dipeptidase [K08641; EC 3.4.13.22]

This pathway is Vancomycin resistance - Plautia stali symbiont.
KEGG pathway psts01502
Class: Human Diseases > Drug resistance: antimicrobial

Vancomycin (VCM) is a glycopeptide antibiotic agent that inhibits the synthesis of peptidolgycan in the production of bacterial cell walls. It is active in most Gram-positive bacteria and acts by binding to the D-Ala-D-Ala C-terminus of pentapeptide, thus blocking the addition of subunits to the peptidoglycan backbone. The resistance to VCM was first described among enterococci in the late 1980s in Europe. Subsequently, vancomycin-resistant enteococci (VRE) have been observed in many countries. The genes encoding resistance are carried on plasmids that can tranfer themselves from cell to cell and on tranponsons that can jump from plamids to the chromosome. Up to now, at least six resistance operon types are characterized, namely VanA, VanB, VanC, VanD, VanE and VanG. The VanA and VanB operons are detected on plasmids or in the chromosome, whereas the rest are found in the chromosome. In addition, Streptomyces, which is non-pathogenic, non-glycopeptide-producing actinomycete, also shows high-level resistance to VCM. In Streptomyces, novel genes (vanK and vanJ) are characterized with no counterparts found in the resistance clusters of pathogenic bacteria. The expression of vancomycin resistance pathway is induced by the VanS-VanR two component system, and D-Ala-D-Lac or D-Ala-D-Ser dipsipeptides are formed in place of D-Ala-D-Ala dipeptide. Thus, VCM cannot bind to pentadepsipeptide[D-Lac] or pentadepsipeptide[D-Ser]. The D-Ala-D-Lac variation shows high levels of resistance to VCM, especially in VanA type, wheras the D-Ala-D-Ser variation shows low levels of resistance. The modified pepidoglycan can interact with cross-linking enzymes (PBPs), thus cell wall is successfully formed.
